Organism: Callithrix jacchus. Proteins placed by automatic annotation (unreviewed entries).

Member: molybdopterin synthase sulfurtransferase (EC 2.8.1.11); molybdopterin-synthase adenylyltransferase (EC 2.7.7.80). Genes: MOCS3 (F7GUM3)
  [molybdopterin-synthase sulfur-carrier protein]-C-terminal Gly-Gly-AMP + S-sulfanyl-L-cysteinyl-[cysteine desulfurase] + AH2 = [molybdopterin-synthase sulfur-carrier protein]-C-terminal-Gly-aminoethanethioate + L-cysteinyl-[cysteine desulfurase] + A + AMP + 2 H(+) [RHEA:48612]
  [molybdopterin-synthase sulfur-carrier protein]-C-terminal Gly-Gly + ATP + H(+) = [molybdopterin-synthase sulfur-carrier protein]-C-terminal Gly-Gly-AMP + diphosphate [RHEA:43616]
Member: tRNA carboxymethyluridine synthase (EC 2.3.1.311). Genes: ELP3 (F6SI32)
  uridine(34) in tRNA + acetyl-CoA + S-adenosyl-L-methionine + H2O = 5-(carboxymethyl)uridine(34) in tRNA + 5'-deoxyadenosine + L-methionine + CoA + 2 H(+) [RHEA:61020]
Other members. Genes: ENSCJAG00000016633.5 (F7C5K5), ENSCJAG00000021063.5 (F7FF47), ELP1 (F7HYM0), ELP4 (F7IDJ9), ELP6 (U3BAM8), ELP2 (U3BWB8), ELP3 (U3C2E8), IKBKAP (U3DTD3), CTU1 (U3DVE7), CTU2 (A0A2R8M3K5), URM1 (A0A2R8MU10), ENSCJAG00000077244.1 (A0A8I3X2I7), MOCS3 (A0ACM8QZB5)

Pathway: 5-methoxycarbonylmethyl-2-thiouridine-tRNA biosynthesis (trna modification) in Callithrix jacchus.
